Methylglyoxal Metabolism in Bizionia echini DSM 23925
Subsystem of EMBL GEMs Bizionia echini DSM 23925, a genome-scale metabolic model of Bizionia echini DSM 23925. It holds 3 reactions and 2 genes.
The model file names no subsystems; reactions are grouped by the subsystem or pathway that their identifiers have in BiGG, VMH, KEGG or MetaCyc, so a group may be only a fragment of its pathway.

reaction | equation | compartment | EC | gene rule | PMID
GLYOX: Hydroxyacylglutathione hydrolase | H2O + (R)-S-Lactoylglutathione → Reduced glutathione + H+ + D-Lactate | cytosol | 3.1.2.6 | WP_092205693.1 | -
MGSA: Methylglyoxal synthase | Dihydroxyacetone phosphate → Methylglyoxal + Phosphate | cytosol | 4.2.3.3 | WP_092207401.1 (can also be spontaneous) | -
LALDO3: L-Lactaldehyde:NADP+ 1-oxidoreductase | H+ + Methylglyoxal + NADPH → L-Lactaldehyde + NADP+ | cytosol | 1.2.1.49 | - | -

Genes: WP_092205693.1, WP_092207401.1